Organism: Carica papaya
Source: MapMan bin assignment (PLAZA 5.0)

Component MED13 (2):
Cpa.g.sc119.44, Cpa.g.sc119.45

Component CDK8 (1):
Cpa.g.sc1878.1

MapMan bin: RNA biosynthesis > RNA polymerase II-dependent transcription > transcription co-activation > MEDIATOR complex > regulatory kinase module
Identifier: 15.3.4.4.4
Parent bin: RNA biosynthesis > RNA polymerase II-dependent transcription > transcription co-activation > MEDIATOR complex
Child terms with annotated genes: RNA biosynthesis > RNA polymerase II-dependent transcription > transcription co-activation > MEDIATOR complex > regulatory kinase module > component MED13 (2); RNA biosynthesis > RNA polymerase II-dependent transcription > transcription co-activation > MEDIATOR complex > regulatory kinase module > component CDK8 (1)
